A KEGG organism pathway
Organism: Dorea longicatena (Prokaryotes > Bacteria > Clostridia > Dorea)
Genes are placed on KEGG's reference pathway by orthology. The organism may not use every step.

Genes:
htpG (K5I24_14530): molecular chaperone HtpG [K04079]
K5I24_00035: tRNA-Met [K14230]
K5I24_00040: tRNA-Met [K14230]
K5I24_06235: tRNA-Ile [K14230]
K5I24_09655: tRNA-Met [K14230]
dnaK (K5I24_03130): molecular chaperone DnaK [K04043]
groL (K5I24_03575): chaperonin GroEL [K04077; EC 5.6.1.7]

This pathway is Integrated stress response (ISR) signaling pathway - Dorea longicatena.
KEGG pathway dlo04156
Class: Cellular Processes > Cell growth and death
